EMBL GEMs Fictibacillus enclensis NIO 1003: Butanoate metabolism
Organism: Fictibacillus enclensis NIO 1003
7 reactions and 6 genes.
The model file names no subsystems; reactions are grouped by the subsystem or pathway that their identifiers have in BiGG, VMH, KEGG or MetaCyc, so a group may be only a fragment of its pathway.

1. 4-hydroxybutanoyl-CoA dehydratase (4HBCOAH)
   4-Hydroxybutanoyl-CoA => H2O + Vinylacetyl-CoA  (cytosol)

2. R R  butanediol dehydrogenase (BTDD_RR), EC 1.1.1.4
   Nicotinamide adenine dinucleotide + R R 2 3 Butanediol <=> H+ + Nicotinamide adenine dinucleotide - reduced + R Acetoin  (cytosol)
   Genes: WP_061971730.1

3. Acetoin dehydrogenase (ACTD), EC 1.1.1.303
   Nicotinamide adenine dinucleotide + R Acetoin => H+ + Nicotinamide adenine dinucleotide - reduced + Diacetyl  (cytosol)
   Genes: WP_061970374.1

4. Acetoin dehydrogenase (ACTDa)
   Nicotinamide adenine dinucleotide phosphate + R Acetoin => H+ + Nicotinamide adenine dinucleotide phosphate - reduced + Diacetyl  (cytosol)
   Genes: WP_061970374.1

5. Butyrate kinase (BUTKr), EC 2.7.2.7
   ATP + Butyrate (n-C4:0) => ADP + Butanoyl phosphate  (cytosol)
   Genes: WP_061970913.1

6. Phosphate butyryltransferase (PBUTT), EC 2.3.1.19
   Butanoyl-CoA + Phosphate <=> Coenzyme A + Butanoyl phosphate  (cytosol)
   Genes: WP_061970918.1 or WP_061973365.1

7. HCO3 equilibration reaction (HCO3E), EC 4.2.1.1
   CO2 + H2O <=> H+ + Bicarbonate  (cytosol)
   Genes: WP_061973347.1 (can also be spontaneous)

Genes: WP_061970374.1, WP_061971730.1, WP_061970913.1, WP_061973347.1, WP_061970918.1, WP_061973365.1